Cellular respiration > oxidative phosphorylation > ATP synthase complex > assembly > chaperone (ATP10)
Solanum lycopersicum, MapMan bin assignment (MapMan store resource 539)

Identifier: 2.4.6.3.1
Parent bin: Cellular respiration > oxidative phosphorylation > ATP synthase complex > assembly

Genes assigned to this bin (1):
- LOC101266482 (uncharacterized LOC101266482)
